Pathway: Valine, leucine and isoleucine biosynthesis - Serratia inhibens
KEGG pathway sply00290
Organism: Serratia inhibens (Prokaryotes > Bacteria > Enterobacteria > Serratia)
Genes are placed on KEGG's reference pathway by orthology. The organism may not use every step.
Class: Metabolism > Amino acid metabolism

[Valine/isoleucine biosynthesis, pyruvate => valine / 2-oxobutanoate => isoleucine (module M00019, complete in this genome)]
Step 1: Pyruvate => (S)-2-Acetolactate. (S)-2-Acetolactate + CO2 <=> 2 Pyruvate (R00226, EC 2.2.1.6). Catalysed by acetolactate synthase I/II/III large subunit: ilvB_1 (Q5A_003165), ilvI (Q5A_003235), ilvG_1 (Q5A_008450), budB_1 (Q5A_017425), budB_2 (Q5A_018165), ilvG_2 (Q5A_024685), ilvB_2 (Q5A_020965); acetolactate synthase I/III small subunit: ilvN (Q5A_003160), ilvH (Q5A_003240); acetolactate synthase II small subunit: ilvM (Q5A_024680).
Step 2: (S)-2-Acetolactate <=> 3-Hydroxy-3-methyl-2-oxobutanoic acid (R05071, EC 1.1.1.86). Catalysed by ketol-acid reductoisomerase: ilvC (Q5A_024650).
Step 3: 3-Hydroxy-3-methyl-2-oxobutanoic acid <=> (R)-2,3-Dihydroxy-3-methylbutanoate. (R)-2,3-Dihydroxy-3-methylbutanoate + NADP+ <=> 3-Hydroxy-3-methyl-2-oxobutanoic acid + NADPH + H+ (R04440, EC 1.1.1.86). Catalysed by ketol-acid reductoisomerase: ilvC.
- Alternative to steps 2-3: (S)-2-Acetolactate => (R)-2,3-Dihydroxy-3-methylbutanoate. (R)-2,3-Dihydroxy-3-methylbutanoate + NADP+ <=> (S)-2-Acetolactate + NADPH + H+ (R04439, EC 1.1.1.86). Catalysed by ketol-acid reductoisomerase: ilvC.
Step 4: (R)-2,3-Dihydroxy-3-methylbutanoate => 3-Methyl-2-oxobutanoic acid. (R)-2,3-Dihydroxy-3-methylbutanoate <=> 3-Methyl-2-oxobutanoic acid + H2O (R04441, EC 4.2.1.9). Catalysed by dihydroxy-acid dehydratase: ilvD (Q5A_024670).
Step 5: 3-Methyl-2-oxobutanoic acid => L-Valine. L-Valine + 2-Oxoglutarate <=> 3-Methyl-2-oxobutanoic acid + L-Glutamate (R01214, EC 2.6.1.42). Catalysed by branched-chain amino acid aminotransferase: ilvE (Q5A_024675).
Step 6: New starting compound: 2-Oxobutanoate => (S)-2-Aceto-2-hydroxybutanoate. Pyruvate + 2-Oxobutanoate <=> (S)-2-Aceto-2-hydroxybutanoate + CO2 (R08648, EC 2.2.1.6). Catalysed by acetolactate synthase I/II/III large subunit: ilvB_1, ilvI, ilvG_1, budB_1, budB_2, ilvG_2, ilvB_2; acetolactate synthase I/III small subunit: ilvN, ilvH; acetolactate synthase II small subunit: ilvM.
Step 7: (S)-2-Aceto-2-hydroxybutanoate <=> (R)-3-Hydroxy-3-methyl-2-oxopentanoate (R05069, EC 1.1.1.86). Catalysed by ketol-acid reductoisomerase: ilvC.
Step 8: (R)-3-Hydroxy-3-methyl-2-oxopentanoate <=> (R)-2,3-Dihydroxy-3-methylpentanoate. (R)-2,3-Dihydroxy-3-methylpentanoate + NADP+ <=> (R)-3-Hydroxy-3-methyl-2-oxopentanoate + NADPH + H+ (R05068, EC 1.1.1.86). Catalysed by ketol-acid reductoisomerase: ilvC.
Step 9: (R)-2,3-Dihydroxy-3-methylpentanoate => (S)-3-Methyl-2-oxopentanoic acid. (R)-2,3-Dihydroxy-3-methylpentanoate <=> (S)-3-Methyl-2-oxopentanoic acid + H2O (R05070, EC 4.2.1.9). Catalysed by dihydroxy-acid dehydratase: ilvD.
Step 10: (S)-3-Methyl-2-oxopentanoic acid => L-Isoleucine. L-Isoleucine + 2-Oxoglutarate <=> (S)-3-Methyl-2-oxopentanoic acid + L-Glutamate (R02199, EC 2.6.1.42). Catalysed by branched-chain amino acid aminotransferase: ilvE.

[Leucine biosynthesis, 2-oxoisovalerate => 2-oxoisocaproate (module M00432, complete in this genome)]
Step 1: 3-Methyl-2-oxobutanoic acid + Acetyl-CoA => alpha-Isopropylmalate. alpha-Isopropylmalate + CoA <=> Acetyl-CoA + 3-Methyl-2-oxobutanoic acid + H2O (R01213, EC 2.3.3.13). Catalysed by 2-isopropylmalate synthase: leuA_2 (Q5A_009290), leuA_1 (Q5A_003220).
Step 2: alpha-Isopropylmalate <=> (2R,3S)-3-Isopropylmalate. alpha-Isopropylmalate <=> 2-Isopropylmaleate + H2O (R03968, EC 4.2.1.33). Catalysed by 3-isopropylmalate/(R)-2-methylmalate dehydratase large subunit: leuC1 (Q5A_003210); 3-isopropylmalate/(R)-2-methylmalate dehydratase small subunit: leuD1 (Q5A_003205). Then: (2R,3S)-3-Isopropylmalate <=> 2-Isopropylmaleate + H2O (R04001, EC 4.2.1.33). Catalysed by 3-isopropylmalate/(R)-2-methylmalate dehydratase large subunit: leuC1; 3-isopropylmalate/(R)-2-methylmalate dehydratase small subunit: leuD1.
Step 3: (2R,3S)-3-Isopropylmalate => 4-Methyl-2-oxopentanoate. (2R,3S)-3-Isopropylmalate + NAD+ <=> (2S)-2-Isopropyl-3-oxosuccinate + NADH + H+ (R04426, EC 1.1.1.85). Catalysed by 3-isopropylmalate dehydrogenase: leuB (Q5A_003215). Then: 4-Methyl-2-oxopentanoate + CO2 <=> (2S)-2-Isopropyl-3-oxosuccinate (R01652). Non-enzymatic.

[Isoleucine biosynthesis, pyruvate => 2-oxobutanoate (module M00535, partly present)]
Step 1: Pyruvate => (R)-2-Methylmalate. Reaction R07399. No gene is listed for this step.
Step 2: (R)-2-Methylmalate => 2-Methylmaleate. (R)-2-Methylmalate <=> 2-Methylmaleate + H2O (R03896, EC 4.2.1.35). Catalysed by 3-isopropylmalate/(R)-2-methylmalate dehydratase large subunit: leuC1; 3-isopropylmalate/(R)-2-methylmalate dehydratase small subunit: leuD1.
Step 3: 2-Methylmaleate => D-erythro-3-Methylmalate. 2-Methylmaleate + H2O <=> D-erythro-3-Methylmalate (R03898, EC 4.2.1.35). Catalysed by 3-isopropylmalate/(R)-2-methylmalate dehydratase large subunit: leuC1; 3-isopropylmalate/(R)-2-methylmalate dehydratase small subunit: leuD1.
Step 4: D-erythro-3-Methylmalate => 2-Oxobutanoate. 2-Oxobutanoate + CO2 + NADH + H+ <=> D-erythro-3-Methylmalate + NAD+ (R00994, EC 1.1.1.85). Catalysed by 3-isopropylmalate dehydrogenase: leuB.

[Further reactions]
- L-Threonine => 2-Oxobutanoate. L-Threonine <=> 2-Oxobutanoate + Ammonia (R00996, EC 4.3.1.19). Catalysed by threonine dehydratase: tdcB_1 (Q5A_000035), psdht (Q5A_008155), ilvA (Q5A_024665).
- 3-Methyl-2-oxobutanoic acid <=> L-Valine. L-Valine + Pyruvate <=> 3-Methyl-2-oxobutanoic acid + L-Alanine (R01215, EC 2.6.1.66). Catalysed by valine--pyruvate aminotransferase: avtA (Q5A_000075); alanine-synthesizing transaminase: alaA (Q5A_017515).
- L-Leucine <=> 4-Methyl-2-oxopentanoate. L-Leucine + 2-Oxoglutarate <=> 4-Methyl-2-oxopentanoate + L-Glutamate (R01090, EC 2.6.1.42). Catalysed by branched-chain amino acid aminotransferase: ilvE.

[Compounds on the reference map, across all species]
Pyruvate; Acetyl-CoA; 2-Oxobutanoate; L-Leucine; 3-Methyl-2-oxobutanoic acid; L-Valine; L-Threonine; 4-Methyl-2-oxopentanoate; L-Isoleucine; (S)-3-Methyl-2-oxopentanoic acid; 2-Methylmaleate; alpha-Isopropylmalate; (R)-2-Methylmalate; 2-Isopropylmaleate; 3-Hydroxy-3-methyl-2-oxobutanoic acid; (2S)-2-Isopropyl-3-oxosuccinate; (R)-2,3-Dihydroxy-3-methylbutanoate; (2R,3S)-3-Isopropylmalate; (S)-2-Aceto-2-hydroxybutanoate; (R)-2,3-Dihydroxy-3-methylpentanoate; (S)-2-Acetolactate; D-erythro-3-Methylmalate; (R)-3-Hydroxy-3-methyl-2-oxopentanoate

[Modules complete in this genome]
- Valine/isoleucine biosynthesis, pyruvate => valine / 2-oxobutanoate => isoleucine (M00019)
- Isoleucine biosynthesis, threonine => 2-oxobutanoate => isoleucine (M00570)
- Leucine biosynthesis, 2-oxoisovalerate => 2-oxoisocaproate (M00432)

[Related pathways]
- Glycine, serine and threonine metabolism; Valine, leucine and isoleucine degradation; Pyruvate metabolism
